67829.4 (emmamglass/ProbioticsAndWomensHealth): Glyoxylate and dicarboxylate metabolism
Organism: Citrobacter murliniae
15 reactions and 42 genes.
The model file names no subsystems; reactions are grouped by the subsystem or pathway that their identifiers have in BiGG, VMH, KEGG or MetaCyc, so a group may be only a fragment of its pathway.
Identifiers like cwe:CO701_23845 are KEGG genes, often of other species, which seem to stand in for this genome's matching genes.

1. Phosphoglycolate Phosphatase, Glyoxysomal (rxn35247_c), EC 3.1.3.18
   2-Phosphoglycolate + H2O → Phosphate + Glycolate  (cytosol)
   Genes: cwe:CO701_23845 or bme:BMEII0327

2. (S)-2-Hydroxy-Acid Oxidase (rxn34231_c), EC 1.1.3.15
   O2 + Glycolate → H2O2 + Glyoxalate  (cytosol)
   Genes: tmai:FVE67_06910 or apak:AP3564_07175 or ddr:Deide_14060 or sus:Acid_0452

3. ICL (rxn38159_c), EC 4.1.3.1
   D-threo-Isocitric acid ⇌ Glyoxalate + Succinate  (cytosol)
   Genes: cyo:CD187_22580

4. Glyoxylate Reductase (Nadp+) (rxn32871_c), EC 1.1.1.26, 1.1.1.79
   NADP + Glycolate ⇌ NADPH + Glyoxalate + H+  (cytosol)
   Genes: cyo:CD187_00890 or cpar:CUC49_11020

5. 2-Keto-4-Hydroxyglutaric Aldolase (rxn18964_c), EC 4.1.3.16, 4.1.3.42
   4-Hydroxy-2-oxoglutarate ⇌ Pyruvate + Glyoxalate  (cytosol)
   Genes: cwe:CO701_12670

6. (R)-Glycerate:NADP+ oxidoreductase (rxn01281_c), EC 1.1.1.60
   Glycerate + NADP ⇌ NADPH + H+ + Tartronate semialdehyde  (cytosol)
   Genes: cwe:CO701_00845

7. 2-Hydroxy-3-Oxopropionate Reductase (rxn34233_c), EC 1.1.1.60
   NAD + Glycerate ⇌ NADH + H+ + Tartronate semialdehyde  (cytosol)
   Genes: cwe:CO701_00845

8. 1,2-Ethanediol:Nad+ Oxidoreductase (rxn01305_c), EC 1.1.1.77
   1,2-Ethanediol + NAD ⇌ NADH + H+ + Glycolaldehyde  (cytosol)
   Genes: cbra:A6J81_22075

9. Glycolaldehyde Dehydrogenase (rxn31785_c), EC 1.2.1.21
   Glycolaldehyde + H2O + NAD → Glycolate + NADH + 2 H+  (cytosol)
   Genes: cif:AL515_12680

10. Formyltetrahydrofolate Hydrolase (rxn32194_c), EC 3.5.1.10
   H2O + 10-Formyltetrahydrofolate ⇌ Formate + H+ + Tetrahydrofolate  (cytosol)
   Genes: cwe:CO701_08830

11. Nad+ Oxidoreductase (rxn33328_c), EC 1.17.1.9, 1.2.1.2
   Formate + NAD → CO2 + NADH  (cytosol)
   Genes: klw:DA718_29075 or psw:LK03_16515 or dfn:CVE23_14600 or pagc:BEE12_07155 or jaj:EKL02_10230 or dca:Desca_1018 or pfq:QQ39_17330 or cwe:CO701_21270 or tgy:X802_03670 or llp:GH975_07620 or magx:XM1_3490 or afw:Anae109_1800 or cyo:CD187_23285 or cfd:CFNIH1_07025 or atu:Atu1548 or palk:PSAKL28_29590 or aba:Acid345_0455 or tos:Theos_1375 or smar:SM39_4403 or dji:CH75_18510

12. Aminomethyltransferase (rxn19763_c), EC 1.4.4.2, 1.8.1.4, 2.1.2.10
   NAD + Glycine + Tetrahydrofolate ⇌ 5-10-Methylenetetrahydrofolate + NADH + CO2 + NH3  (cytosol)
   Genes: cbra:A6J81_21555 or sene:IA1_14730 or cfd:CFNIH1_10285 or cwe:CO701_02690 or mym:A176_000558

13. (R,R)-Tartrate Hydro-Lyase (Oxaloacetate-Forming) (rxn00245_c), EC 4.2.1.32
   Tartrate → H2O + Oxaloacetate  (cytosol)
   Genes: cyo:CD187_03575 or cbra:A6J81_20690

14. tartrate dehydrogenase (rxn04143_c), EC 1.1.1.93
   NAD + Tartrate ⇌ Oxaloglycolate + NADH + H+  (cytosol)
   Genes: cif:AL515_13725

15. meso-Tartaric acid:NAD+ oxidoreductase (rxn01847_c), EC 1.1.1.93
   meso-Tartrate + NAD ⇌ NADH + H+ + Oxaloglycolate  (cytosol)
   Genes: cif:AL515_13725

Genes: klw:DA718_29075, psw:LK03_16515, dfn:CVE23_14600, pagc:BEE12_07155, jaj:EKL02_10230, dca:Desca_1018, pfq:QQ39_17330, cwe:CO701_21270, tgy:X802_03670, llp:GH975_07620, magx:XM1_3490, afw:Anae109_1800, cyo:CD187_23285, cfd:CFNIH1_07025, atu:Atu1548, palk:PSAKL28_29590, aba:Acid345_0455, tos:Theos_1375, smar:SM39_4403, dji:CH75_18510, cif:AL515_12680, cwe:CO701_23845, bme:BMEII0327, cyo:CD187_22580, cwe:CO701_00845, cbra:A6J81_21555, sene:IA1_14730, cfd:CFNIH1_10285, cwe:CO701_02690, mym:A176_000558, tmai:FVE67_06910, apak:AP3564_07175, ddr:Deide_14060, sus:Acid_0452, cbra:A6J81_22075, cwe:CO701_08830, cyo:CD187_03575, cbra:A6J81_20690, cif:AL515_13725, cyo:CD187_00890, cpar:CUC49_11020, cwe:CO701_12670